One subsystem of EMBL GEMs Eubacterium aggregans SR12, a genome-scale metabolic model of Eubacterium aggregans SR12: 3 reactions and 2 genes.
The model file names no subsystems; reactions are grouped by the subsystem or pathway that their identifiers have in BiGG, VMH, KEGG or MetaCyc, so a group may be only a fragment of its pathway.

1. Glycine C acetyltransferase  irreversible, EC 2.3.1.37
   L-2-Amino-3-oxobutanoate + CoA -> Acetyl-CoA + Glycine  (cytosol)

2. HSDx, EC 1.1.1.3
   L-Homoserine + NAD+ <-> L-Aspartate 4-semialdehyde + H+ + NADH  (cytosol)
   Genes: WP_090307447.1

3. Threonine aldolase, EC 4.1.2.5
   L-Threonine -> Acetaldehyde + Glycine  (cytosol)
   Genes: WP_090304065.1

Genes: WP_090307447.1, WP_090304065.1

Subsystem: Glycine, serine, alanine, and threonine metabolism